# Protein biosynthesis > organelle machinery > mitochondrial ribosome > small ribosomal subunit proteome > component mtRPS9

Organism: Triticum dicoccoides
Source: MapMan bin assignment (PLAZA 5.0)

Genes assigned to this bin (2):
- LOC119353492 (30S ribosomal protein S9, mitochondrial-like)
- TRIDC2BG019560

Identifier: 17.7.1.2.7
Parent bin: Protein biosynthesis > organelle machinery > mitochondrial ribosome > small ribosomal subunit proteome
